A KEGG organism pathway
Organism: Populus nigra (Lombardy poplar) (Eukaryotes > Plants > Eudicots > Willow family)
The steps and any description are KEGG's general ones. This genome's genes are matched to them by orthology.

Genes
  133675269: ubiquitin-ribosomal protein eL40 fusion protein [K02927]
  133676572: ubiquitin-ribosomal protein eL40 fusion protein [K02927]
  133678130: ubiquitin-ribosomal protein eL40 fusion protein [K02927]
  133699272: ubiquitin-like [K02927]
  133675856: ubiquitin-ribosomal protein eS31 fusion protein [K02977]
  133678934: ubiquitin-ribosomal protein eS31 fusion protein [K02977]
  133682871: ubiquitin-ribosomal protein eS31 fusion protein-like [K02977]
  133690753: ubiquitin-ribosomal protein eS31 fusion protein-like [K02977]
  133693374: ubiquitin-ribosomal protein eS31 fusion protein [K02977]
  133676586: SKP1-like protein 14 [K03094]
  133678192: SKP1-like protein 1 [K03094]
  133678866: SKP1-like protein 1A [K03094]
  133679230: SKP1-like protein 1A [K03094]
  133681830: SKP1-like protein 1A [K03094]
  133692051: SKP1-like protein 1B [K03094]
  133694452: SKP1-like protein 1B [K03094]
  133695037: SKP1-like protein 14 [K03094]
  133695252: SKP1-like protein 1B [K03094]
  133699971: SKP1-like protein 1A [K03094]
  133680059: ubiquitin-activating enzyme E1 1-like [K03178; EC 6.2.1.45]
  133680549: ubiquitin-activating enzyme E1 1-like isoform X1 [K03178; EC 6.2.1.45]
  133701675: ubiquitin-activating enzyme E1 1-like [K03178; EC 6.2.1.45]
  133680806: cullin-1-like isoform X1 [K03347]
  133705454: anaphase-promoting complex subunit 1 isoform X1 [K03348]
  133705341: anaphase-promoting complex subunit 2 isoform X1 [K03349]
  133674705: cell division cycle protein 27 homolog B-like [K03350]
  133687791: cell division cycle protein 27 homolog B isoform X1 [K03350]
  133698235: anaphase-promoting complex subunit 4 [K03351]
  133698330: anaphase-promoting complex subunit 5 isoform X1 [K03352]
  133690278: anaphase-promoting complex subunit 6-like [K03353]
  133702727: anaphase-promoting complex subunit 6-like [K03353]
  133696079: anaphase-promoting complex subunit 7 [K03354]
  133678978: anaphase-promoting complex subunit 8 isoform X1 [K03355]
  133672597: anaphase-promoting complex subunit 10-like isoform X1 [K03357]
  133693771: anaphase-promoting complex subunit 10 [K03357]
  133668762: cell division cycle 20.2, cofactor of APC complex-like [K03363]
  133669106: cell division cycle 20.2, cofactor of APC complex-like [K03363]
  133675188: cell division cycle 20.5, cofactor of APC complex-like [K03363]
  133676608: cell division cycle 20.2, cofactor of APC complex-like [K03363]
  133677159: cell division cycle 20.2, cofactor of APC complex-like [K03363]
  133695822: protein FIZZY-RELATED 3-like [K03364]
  133704522: protein FIZZY-RELATED 3-like [K03364]
  133672759: RING-box protein 1a-like [K03868; EC 2.3.2.32]
  133688128: RING-box protein 1a-like [K03868; EC 2.3.2.32]
  133700613: RING-box protein 1a [K03868; EC 2.3.2.32]
  133679354: elongin-C [K03872]
  133688595: elongin-B [K03873]
  133692440: F-box protein SKP2A-like isoform X1 [K03875]
  133671104: E3 ubiquitin-protein ligase SINA-like 10 [K04506; EC 2.3.2.27]
  133671135: putative E3 ubiquitin-protein ligase SINA-like 6 [K04506; EC 2.3.2.27]
  133671606: E3 ubiquitin-protein ligase SINA-like 7 [K04506; EC 2.3.2.27]
  133676356: E3 ubiquitin-protein ligase SINAT5-like [K04506; EC 2.3.2.27]
  133677422: E3 ubiquitin-protein ligase SINAT2-like isoform X1 [K04506; EC 2.3.2.27]
  133677932: E3 ubiquitin-protein ligase SINAT5 isoform X1 [K04506; EC 2.3.2.27]
  133681145: E3 ubiquitin-protein ligase DIS1-like [K04506; EC 2.3.2.27]
  133681468: E3 ubiquitin-protein ligase SINAT3-like [K04506; EC 2.3.2.27]
  133689809: E3 ubiquitin-protein ligase SINAT2 [K04506; EC 2.3.2.27]
  133692554: E3 ubiquitin-protein ligase SINAT3 [K04506; EC 2.3.2.27]
  133692886: E3 ubiquitin-protein ligase SINAT2-like [K04506; EC 2.3.2.27]
  133699197: E3 ubiquitin-protein ligase SINA-like 7 [K04506; EC 2.3.2.27]
  133700568: E3 ubiquitin-protein ligase DIS1 [K04506; EC 2.3.2.27]
  133701277: E3 ubiquitin-protein ligase SINAT2-like [K04506; EC 2.3.2.27]
  133676176: ubiquitin-conjugating enzyme E2 34-like [K04554; EC 2.3.2.23]
  133676243: ubiquitin-conjugating enzyme E2 27-like [K04649; EC 2.3.2.23]
  133678733: ubiquitin-conjugating enzyme E2 27-like [K04649; EC 2.3.2.23]
  133701697: E3 SUMO-protein ligase PIAS1 [K04706; EC 2.3.2.-]
  133675568: ubiquitin-conjugating enzyme E2 20-like [K06688; EC 2.3.2.23]
  133680452: ubiquitin-conjugating enzyme E2 20-like [K06688; EC 2.3.2.23]
  133696068: uncharacterized protein LOC133696068 [K06688; EC 2.3.2.23]
  133704576: uncharacterized protein LOC133704576 [K06688; EC 2.3.2.23]
  133668084: ubiquitin-conjugating enzyme E2 30-like [K06689; EC 2.3.2.23]
  133668440: ubiquitin-conjugating enzyme E2-17 kDa [K06689; EC 2.3.2.23]
  133676113: ubiquitin-conjugating enzyme E2 10 [K06689; EC 2.3.2.23]
  133677696: ubiquitin-conjugating enzyme E2 28 [K06689; EC 2.3.2.23]
  133678554: ubiquitin-conjugating enzyme E2-17 kDa-like [K06689; EC 2.3.2.23]
  133678708: ubiquitin-conjugating enzyme E2 10 [K06689; EC 2.3.2.23]
  133687989: ubiquitin-conjugating enzyme E2 28 [K06689; EC 2.3.2.23]
  133691545: ubiquitin-conjugating enzyme E2-17 kDa [K06689; EC 2.3.2.23]
  133699659: ubiquitin-conjugating enzyme E2 10-like [K06689; EC 2.3.2.23]
  133701661: ubiquitin-conjugating enzyme E2-17 kDa-like [K06689; EC 2.3.2.23]
  133702832: ubiquitin-conjugating enzyme E2-17 kDa-like [K06689; EC 2.3.2.23]
  133704463: ubiquitin-conjugating enzyme E2 11-like [K06689; EC 2.3.2.23]
  133685925: polyubiquitin [K08770]
  133692939: E3 ubiquitin-protein ligase CHIP [K09561; EC 2.3.2.27]
  133688214: DNA damage-binding protein 2 [K10140]
  133675512: WD repeat-containing protein RUP2-like [K10143; EC 2.3.2.27]
  133678247: WD repeat-containing protein RUP2 [K10143; EC 2.3.2.27]
  133682732: E3 ubiquitin-protein ligase COP1 isoform X1 [K10143; EC 2.3.2.27]
  133699334: E3 ubiquitin-protein ligase COP1-like isoform X1 [K10143; EC 2.3.2.27]
  133680597: E3 ubiquitin-protein ligase RZFP34 isoform X1 [K10144; EC 2.3.2.27]
  133682016: E3 ubiquitin-protein ligase MIEL1 [K10144; EC 2.3.2.27]
  133688317: E3 ubiquitin-protein ligase RZFP34-like [K10144; EC 2.3.2.27]
  133689759: probable E3 ubiquitin-protein ligase RZFP34 [K10144; EC 2.3.2.27]
  133705983: E3 ubiquitin-protein ligase MIEL1 isoform X1 [K10144; EC 2.3.2.27]
  133681427: DNA excision repair protein ERCC-8 [K10570]
  133668886: de-etiolated-1 [K10571]
  133668513: ubiquitin-conjugating enzyme E2 2 [K10573; EC 2.3.2.23]
  133669934: ubiquitin-conjugating enzyme E2 2-like [K10573; EC 2.3.2.23]
  133675909: ubiquitin-conjugating enzyme E2 2 [K10573; EC 2.3.2.23]
  133695652: ubiquitin-conjugating enzyme E2 7-like [K10575; EC 2.3.2.23]
  133696306: ubiquitin-conjugating enzyme E2 7 [K10575; EC 2.3.2.23]
  133704353: ubiquitin-conjugating enzyme E2 7-like [K10575; EC 2.3.2.23]
  133704354: ubiquitin-conjugating enzyme E2 14 [K10575; EC 2.3.2.23]
  133675807: ubiquitin-conjugating enzyme E2 4-like isoform X1 [K10576; EC 2.3.2.23]
  133681388: ubiquitin-conjugating enzyme E2-23 kDa [K10576; EC 2.3.2.23]
  133689753: ubiquitin-conjugating enzyme E2 4 isoform X1 [K10576; EC 2.3.2.23]
  133692474: ubiquitin-conjugating enzyme E2 4-like [K10576; EC 2.3.2.23]
  133700993: ubiquitin-conjugating enzyme E2 4-like [K10576; EC 2.3.2.23]
  133692287: SUMO-conjugating enzyme SCE1-like [K10577]
  133695330: SUMO-conjugating enzyme SCE1 isoform X1 [K10577]
  133697052: ubiquitin-conjugating enzyme E2 32-like [K10578; EC 2.3.2.23]
  133705553: ubiquitin-conjugating enzyme E2 32-like [K10578; EC 2.3.2.23]
  133672412: NEDD8-conjugating enzyme Ubc12 [K10579; EC 2.3.2.34]
  133679185: NEDD8-conjugating enzyme Ubc12-like isoform X1 [K10579; EC 2.3.2.34]
  133693708: NEDD8-conjugating enzyme Ubc12-like isoform X1 [K10579; EC 2.3.2.34]
  133671233: ubiquitin-conjugating enzyme E2 36 [K10580; EC 2.3.2.23]
  133703776: ubiquitin-conjugating enzyme E2 35-like [K10580; EC 2.3.2.23]
  133669220: putative ubiquitin-conjugating enzyme E2 38 [K10581; EC 2.3.2.24]
  133675366: probable ubiquitin-conjugating enzyme E2 25 [K10581; EC 2.3.2.24]
  133679948: probable ubiquitin-conjugating enzyme E2 23 [K10581; EC 2.3.2.24]
  133696966: putative ubiquitin-conjugating enzyme E2 38 [K10581; EC 2.3.2.24]
  133698877: probable ubiquitin-conjugating enzyme E2 24 [K10581; EC 2.3.2.24]
  133699324: probable ubiquitin-conjugating enzyme E2 23 isoform X1 [K10581; EC 2.3.2.24]
  133703445: probable ubiquitin-conjugating enzyme E2 24 isoform X1 [K10581; EC 2.3.2.24]
  133703486: probable ubiquitin-conjugating enzyme E2 25 [K10581; EC 2.3.2.24]
  133706025: putative ubiquitin-conjugating enzyme E2 38 [K10581; EC 2.3.2.24]
  133677379: ubiquitin-conjugating enzyme E2 22-like [K10583; EC 2.3.2.23]
  133689660: ubiquitin-conjugating enzyme E2 22-like [K10583; EC 2.3.2.23]
  133677175: E3 ubiquitin-protein ligase UPL7 [K10588; EC 2.3.2.26]
  133697410: E3 ubiquitin-protein ligase UPL6 isoform X1 [K10589; EC 2.3.2.26]
  133705417: E3 ubiquitin-protein ligase UPL6-like isoform X1 [K10589; EC 2.3.2.26]
  133677702: LOW QUALITY PROTEIN: E3 ubiquitin-protein ligase UPL4-like [K10590; EC 2.3.2.26]
  133679685: E3 ubiquitin-protein ligase UPL3-like [K10590; EC 2.3.2.26]
  133689792: E3 ubiquitin-protein ligase UPL4-like isoform X1 [K10590; EC 2.3.2.26]
  133699261: E3 ubiquitin-protein ligase UPL3-like isoform X1 [K10590; EC 2.3.2.26]
  133691053: E3 ubiquitin-protein ligase UPL1-like [K10592; EC 2.3.2.26]
  133703438: E3 ubiquitin-protein ligase UPL1-like isoform X1 [K10592; EC 2.3.2.26]
  133704561: E3 ubiquitin-protein ligase UPL1 isoform X1 [K10592; EC 2.3.2.26]
  133670967: probable ubiquitin conjugation factor E4 [K10597; EC 2.3.2.27]
  133698711: probable ubiquitin conjugation factor E4 [K10597; EC 2.3.2.27]
  133695314: peptidyl-prolyl cis-trans isomerase CYP65 [K10598; EC 5.2.1.8]
  133697103: pre-mRNA-processing factor 19 homolog 2-like isoform X1 [K10599; EC 2.3.2.27]
  133705682: pre-mRNA-processing factor 19 homolog 2-like [K10599; EC 2.3.2.27]
  133668551: ERAD-associated E3 ubiquitin-protein ligase HRD1B-like [K10601; EC 2.3.2.27]
  133670166: ERAD-associated E3 ubiquitin-protein ligase HRD1B-like isoform X1 [K10601; EC 2.3.2.27]
  133673131: uncharacterized protein LOC133673131 [K10606; EC 2.3.2.27]
  133703485: cullin-4-like [K10609]
  133675286: DNA damage-binding protein 1 [K10610]
  133676201: SUMO-activating enzyme subunit 1A-like [K10684; EC 6.2.1.45]
  133678100: SUMO-activating enzyme subunit 1B-1-like isoform X1 [K10684; EC 6.2.1.45]
  133680091: SUMO-activating enzyme subunit 2 isoform X1 [K10685; EC 6.2.1.45]
  133699871: SUMO-activating enzyme subunit 2-like [K10685; EC 6.2.1.45]
  133697660: NEDD8-activating enzyme E1 catalytic subunit-like [K10686; EC 6.2.1.64]
  133706015: NEDD8-activating enzyme E1 catalytic subunit [K10686; EC 6.2.1.64]
  133672507: probable ubiquitin-conjugating enzyme E2 16 [K10688; EC 2.3.2.23, 2.3.2.25]
  133691437: probable ubiquitin-conjugating enzyme E2 18 [K10688; EC 2.3.2.23, 2.3.2.25]
  133693710: probable ubiquitin-conjugating enzyme E2 16 [K10688; EC 2.3.2.23, 2.3.2.25]
  133693890: probable ubiquitin-conjugating enzyme E2 18 [K10688; EC 2.3.2.23, 2.3.2.25]
  133698964: anaphase-promoting complex subunit 13-like [K12456]
  133703249: anaphase-promoting complex subunit 13-like [K12456]
  133693721: constitutive photomorphogenesis protein 10 [K20217; EC 2.3.2.23]

The pathway described above: Ubiquitin mediated proteolysis - Populus nigra (Lombardy poplar)
KEGG pathway pnz04120
Class: Genetic Information Processing > Folding, sorting and degradation
